Valine, leucine and isoleucine biosynthesis in Nanoarchaeum equitans (strain Kin4-M)
Subsystem of Path2Models BMID000000141716, a genome-scale metabolic model of Nanoarchaeum equitans (strain Kin4-M). It holds 7 reactions and 1 gene.
The model assigns no subsystems; reactions are grouped by the KEGG pathway of their KEGG reaction, so a group may be only a fragment of its pathway. Arrows are two-way because the pipeline did not curate directions.

reaction | equation | compartment | EC | gene rule | PMID
L-Valine:pyruvate aminotransferase | 3-methyl-2-oxobutanoate + L-alanine zwitterion ⇌ L-valine zwitterion + pyruvate | intracellular | 2.6.1.66 | NEQ190 | -
L-Valine:2-oxoglutarate aminotransferase | 3-methyl-2-oxobutanoate + L-glutamate ⇌ L-valine zwitterion + 2-oxoglutarate | intracellular | 2.6.1.42, 2.6.1.6 | NEQ190 | -
L-Isoleucine:2-oxoglutarate aminotransferase | 2-oxoglutarate + L-isoleucine zwitterion ⇌ (S)-3-methyl-2-oxovalerate + L-glutamate | intracellular | 2.6.1.42, 2.6.1.67 | NEQ190 | -
L-Isoleucine:NAD+ oxidoreductase(deaminating) | H2O + L-isoleucine zwitterion + NAD(+) ⇌ H(+) + NADH(2-) + NH4(+) + (S)-3-methyl-2-oxovalerate | intracellular | 1.4.1.9 | NEQ190 | -
L-leucine:NAD+ oxidoreductase (deaminating) | H(+) + NADH(2-) + NH4(+) + 4-methyl-2-oxopentanoate ⇌ L-leucine zwitterion + H2O + NAD(+) | intracellular | 1.4.1.9 | NEQ190 | -
L-Leucine:2-oxoglutarate aminotransferase | 4-methyl-2-oxopentanoate + L-glutamate ⇌ L-leucine zwitterion + 2-oxoglutarate | intracellular | 2.6.1.42, 2.6.1.6, 2.6.1.67 | NEQ190 | -
L-Valine:NAD+ oxidoreductase(deaminating) | H(+) + NADH(2-) + NH4(+) + 3-methyl-2-oxobutanoate ⇌ L-valine zwitterion + H2O + NAD(+) | intracellular | 1.4.1.23, 1.4.1.9 | NEQ190 | -